Glycerophospholipid metabolism - Nitrosococcus oceani
KEGG pathway noc00564
Organism: Nitrosococcus oceani (Prokaryotes > Bacteria > other Gammaproteobacteria > Nitrosococcus)
The steps and any description are KEGG's general ones. This genome's genes are matched to them by orthology.
Class: Metabolism > Lipid metabolism

[Phosphatidylcholine (PC) biosynthesis, PE => PC (module M00091, complete in this genome)]
Step 1: Phosphatidylethanolamine => Phosphatidyl-N-methylethanolamine. S-Adenosyl-L-methionine + Phosphatidylethanolamine <=> S-Adenosyl-L-homocysteine + Phosphatidyl-N-methylethanolamine (R02056, EC 2.1.1.17). Catalysed by phosphatidylethanolamine/phosphatidyl-N-methylethanolamine N-methyltransferase: Noc_0914.
Step 2: Phosphatidyl-N-methylethanolamine => Phosphatidyl-N-dimethylethanolamine. S-Adenosyl-L-methionine + Phosphatidyl-N-methylethanolamine <=> S-Adenosyl-L-homocysteine + Phosphatidyl-N-dimethylethanolamine (R03424, EC 2.1.1.71). Catalysed by phosphatidylethanolamine/phosphatidyl-N-methylethanolamine N-methyltransferase: Noc_0914.
Step 3: Phosphatidyl-N-dimethylethanolamine => Phosphatidylcholine. S-Adenosyl-L-methionine + Phosphatidyl-N-dimethylethanolamine <=> S-Adenosyl-L-homocysteine + Phosphatidylcholine (R01320, EC 2.1.1.71). Catalysed by phosphatidylethanolamine/phosphatidyl-N-methylethanolamine N-methyltransferase: Noc_0914.

[Phosphatidylethanolamine (PE) biosynthesis, PA => PS => PE (module M00093, complete in this genome)]
Step 1: Phosphatidate => CDP-diacylglycerol. CTP + Phosphatidate <=> Diphosphate + CDP-diacylglycerol (R01799, EC 2.7.7.41). Catalysed by phosphatidate cytidylyltransferase: Noc_0813, Noc_1726.
Step 2: CDP-diacylglycerol => Phosphatidylserine. CDP-diacylglycerol + L-Serine <=> CMP + Phosphatidylserine (R01800, EC 2.7.8.8). Catalysed by CDP-diacylglycerol---serine O-phosphatidyltransferase: Noc_2517.
Step 3: Phosphatidylserine => Phosphatidylethanolamine. Phosphatidylserine <=> Phosphatidylethanolamine + CO2 (R02055, EC 4.1.1.65). Catalysed by phosphatidylserine decarboxylase: Noc_2896.

[Further reactions]
- Phosphatidylcholine => Phosphatidate. Phosphatidylcholine + H2O <=> Phosphatidate + Choline (R01310, EC 3.1.4.4). Catalysed by phospholipase D1/2: Noc_1912.
- sn-Glycero-3-phosphocholine => sn-Glycerol 3-phosphate + Choline. sn-Glycero-3-phosphocholine + H2O <=> Choline + sn-Glycerol 3-phosphate (R01030, EC 3.1.4.46). Catalysed by glycerophosphoryl diester phosphodiesterase: Noc_1114, Noc_1686.
- sn-Glycerol 3-phosphate <=> Glycerone phosphate. sn-Glycerol 3-phosphate + NAD+ <=> Glycerone phosphate + NADH + H+ (R00842, EC 1.1.1.94). Catalysed by glycerol-3-phosphate dehydrogenase (NAD(P)+): Noc_0035.
- 1-Acyl-sn-glycerol 3-phosphate => Phosphatidate. Phosphatidate + CoA <=> 1-Acyl-sn-glycerol 3-phosphate + Acyl-CoA (R02241, EC 2.3.1.51). Catalysed by 1-acyl-sn-glycerol-3-phosphate acyltransferase: Noc_0375, Noc_2382.
- sn-Glycerol 3-phosphate <=> Glycerone phosphate. sn-Glycerol 3-phosphate + NADP+ <=> Glycerone phosphate + NADPH + H+ (R00844, EC 1.1.1.94). Catalysed by glycerol-3-phosphate dehydrogenase (NAD(P)+): Noc_0035.
- sn-Glycerol 3-phosphate <=> Glycerone phosphate. sn-Glycerol 3-phosphate + FAD <=> Glycerone phosphate + FADH2 (R00848, EC 1.1.5.3). Catalysed by glycerol-3-phosphate dehydrogenase: Noc_2699.
- sn-Glycerol 3-phosphate => 1-Acyl-sn-glycerol 3-phosphate. Acyl phosphate + sn-Glycerol 3-phosphate <=> 1-Acyl-sn-glycerol 3-phosphate + Orthophosphate (R12241, EC 2.3.1.275). Catalysed by acyl phosphate:glycerol-3-phosphate acyltransferase: Noc_0040.
- Phosphatidylethanolamine => Phosphatidate. Phosphatidylethanolamine + H2O <=> Ethanolamine + Phosphatidate (R02051, EC 3.1.4.4). Catalysed by phospholipase D1/2: Noc_1912.
- sn-Glycero-3-phosphoethanolamine => Ethanolamine + sn-Glycerol 3-phosphate. sn-Glycero-3-phosphoethanolamine + H2O <=> Ethanolamine + sn-Glycerol 3-phosphate (R01470, EC 3.1.4.46). Catalysed by glycerophosphoryl diester phosphodiesterase: Noc_1114, Noc_1686.
- 2-Acyl-sn-glycero-3-phosphoethanolamine => Phosphatidylethanolamine. Acyl-[acyl-carrier protein] + 2-Acyl-sn-glycero-3-phosphoethanolamine <=> Acyl-carrier protein + Phosphatidylethanolamine (R04864, EC 2.3.1.40). Catalysed by acyl-[acyl-carrier-protein]-phospholipid O-acyltransferase / long-chain-fatty-acid--[acyl-carrier-protein] ligase: Noc_2380.
- CDP-diacylglycerol => Phosphatidylglycerophosphate. CDP-diacylglycerol + sn-Glycerol 3-phosphate <=> CMP + Phosphatidylglycerophosphate (R01801, EC 2.7.8.5). Catalysed by CDP-diacylglycerol---glycerol-3-phosphate 3-phosphatidyltransferase: Noc_1643.
- Phosphatidylglycerophosphate => Phosphatidylglycerol. Phosphatidylglycerophosphate + H2O <=> Phosphatidylglycerol + Orthophosphate (R02029, EC 3.1.3.27). Catalysed by phosphatidylglycerophosphatase A: Noc_0805; phosphatidylglycerophosphatase C: Noc_1949.
- CDP-diacylglycerol + Phosphatidylglycerol => Cardiolipin. Phosphatidylglycerol + CDP-diacylglycerol <=> Cardiolipin + CMP (R02030, EC 2.7.8.41). Catalysed by cardiolipin synthase (CMP-forming): Noc_1186.
- Phosphatidylglycerol => Cardiolipin. 2 Phosphatidylglycerol <=> Cardiolipin + Glycerol (R07390, EC 2.7.8.-). Catalysed by cardiolipin synthase A/B: Noc_1682.

[Compounds on the reference map, across all species]
Acyl-CoA; L-Serine; Acetaldehyde; sn-Glycerol 3-phosphate; Glycerone phosphate; Choline; Phosphatidylcholine; Ethanolamine; CDP-diacylglycerol; CDP-choline; Phosphatidylglycerol; Ethanolamine phosphate; Phosphatidylethanolamine; Phosphatidate; CDP-glycerol; CDP-ethanolamine; Choline phosphate; sn-Glycerol 1-phosphate; 1,2-Diacyl-sn-glycerol; sn-Glycero-3-phosphocholine; 1-Acyl-sn-glycerol 3-phosphate; 1-Phosphatidyl-D-myo-inositol; N-Methylethanolamine phosphate; sn-Glycero-3-phosphoethanolamine; Phosphatidyl-N-methylethanolamine; Acetylcholine; Phosphatidylserine; Acylglycerone phosphate; 1-Acylglycerophosphoinositol; L-Serine-phosphoethanolamine; Phosphatidylglycerophosphate; 2-Acyl-sn-glycerol 3-phosphate; 1-Acyl-sn-glycero-3-phosphocholine; 2-Acyl-sn-glycero-3-phosphocholine; Phosphatidyl-N-dimethylethanolamine; 1-Acyl-sn-glycero-3-phosphoethanolamine; 3-(O-Geranylgeranyl)-sn-glycerol 1-phosphate; 2,3-Bis-(O-geranylgeranyl)-sn-glycerol 1-phosphate; 2-Acyl-sn-glycero-3-phosphoethanolamine; 2-Acyl-sn-glycero-3-phosphoserine; Aminoacyl-phosphatidylglycerol; Cardiolipin; Triethanolamine; Diethanolamine; Phosphodimethylethanolamine; CDP-2,3-bis-(O-geranylgeranyl)-sn-glycerol; 1-Acyl-sn-glycero-3-phosphoserine; 1-Acyl-sn-glycero-3-phosphoglycerol; Monolysocardiolipin; Diacylglycerylhomoserine; Diacylglyceryl-N,N,N-trimethylhomoserine; 2,3-Bis-(O-geranylgeranyl)-sn-glycero-1-phospho-L-serine; 2,3-Bis-(O-phytanyl)-sn-glycerol 1-phosphate; Heptaprenylglyceryl phosphate; Heptaprenylglycerol; Diacetylheptaprenylglycerol

[Modules complete in this genome]
- Phosphatidylcholine (PC) biosynthesis, PE => PC (M00091)
- Phosphatidylethanolamine (PE) biosynthesis, PA => PS => PE (M00093)

[Related pathways]
- Glycolysis / Gluconeogenesis; Glycine, serine and threonine metabolism; Glycerolipid metabolism; Inositol phosphate metabolism; Pyruvate metabolism
